Organism: Thiomicrospira aerophila AL3. Proteins placed by automatic annotation (unreviewed entries).

Sub-pathway: D-glyceraldehyde 3-phosphate and glycerone phosphate from D-glucose
Step 2 of 4: glucose-6-phosphate isomerase (EC 5.3.1.9). Genes: pgi (THIAE_01300, W0DPP3)
  alpha-D-glucose 6-phosphate = beta-D-fructose 6-phosphate [RHEA:11816]
Step 3 of 4: diphosphate--fructose-6-phosphate 1-phosphotransferase (EC 2.7.1.90). Genes: pfp (THIAE_01950, W0DTX1)
  beta-D-fructose 6-phosphate + diphosphate = beta-D-fructose 1,6-bisphosphate + phosphate + H(+) [RHEA:13613]
Step 4 of 4: fructose-bisphosphate aldolase (EC 4.1.2.13). Genes: THIAE_00570 (W0DPA1)
  beta-D-fructose 1,6-bisphosphate = D-glyceraldehyde 3-phosphate + dihydroxyacetone phosphate [RHEA:14729]

Sub-pathway: D-glyceraldehyde 3-phosphate from glycerone phosphate
Step 1 of 1: triose-phosphate isomerase (EC 5.3.1.1). Genes: tpiA (THIAE_06380, W0DVW6)
  D-glyceraldehyde 3-phosphate = dihydroxyacetone phosphate [RHEA:18585]

Sub-pathway: pyruvate from D-glyceraldehyde 3-phosphate
Step 2 of 5: phosphoglycerate kinase (EC 2.7.2.3). Genes: pgk (THIAE_00560, W0DT35)
  (2R)-3-phosphoglycerate + ATP = (2R)-3-phospho-glyceroyl phosphate + ADP [RHEA:14801]
Step 3 of 5: phosphoglycerate mutase (2,3-diphosphoglycerate-dependent) (EC 5.4.2.11); phosphoglycerate mutase (2,3-diphosphoglycerate-independent) (EC 5.4.2.12). Genes: gpmI (THIAE_01460, W0DQ75)
  (2R)-2-phosphoglycerate = (2R)-3-phosphoglycerate [RHEA:15901]
Step 4 of 5: phosphopyruvate hydratase (EC 4.2.1.11). Genes: eno (THIAE_05435, W0DWR9)
  (2R)-2-phosphoglycerate = phosphoenolpyruvate + H2O [RHEA:10164]
Step 5 of 5: pyruvate kinase (EC 2.7.1.40). Genes: THIAE_00565 (W0DTW1)
  pyruvate + ATP = phosphoenolpyruvate + ADP + H(+) [RHEA:18157]

Pathway: glycolysis (carbohydrate degradation) in Thiomicrospira aerophila AL3.
